Organism: Coniochaeta pulveracea. Proteins placed by automatic annotation (unreviewed entries).

Sub-pathway: acetyl-CoA from acetate
Step 1 of 2: acetate kinase (EC 2.7.2.1). Genes: DL546_000539 (A0A420XXW1)
  acetate + ATP = acetyl phosphate + ADP [RHEA:11352]

Pathway: acetyl-CoA biosynthesis (metabolic intermediate biosynthesis) in Coniochaeta pulveracea.
